Oxidative phosphorylation in Moraxella catarrhalis

Class: Energy metabolism. Proteins placed by automatic annotation (unreviewed entries).

Member: cytochrome-c oxidase (EC 7.1.1.9). Genes: AO384_1467 (A0A198XC67), ccoN (EJK53_1454, A0A3A9R9K5)
  4 Fe(II)-[cytochrome c] + O2 + 8 H(+)(in) = 4 Fe(III)-[cytochrome c] + 2 H2O + 4 H(+)(out) [RHEA:11436]
Other members. Genes: AO384_1470 (A0A198UG28)
